Cellular respiration > glycolysis > cytosolic glycolysis > fructose-bisphosphate aldolase (FBA)
Secale cereale, MapMan bin assignment (PLAZA 5.0)

Identifier: 2.1.1.2
Parent bin: Cellular respiration > glycolysis > cytosolic glycolysis

Genes assigned to this bin (2):
- GWHGASIY016920
- GWHGASIY040240
